Cysteine Metabolism in Virgibacillus pantothenticus DSM 26
Subsystem of EMBL GEMs Virgibacillus pantothenticus DSM 26, a genome-scale metabolic model of Virgibacillus pantothenticus DSM 26. It holds 13 reactions and 15 genes.
The model file names no subsystems; reactions are grouped by the subsystem or pathway that their identifiers have in BiGG, VMH, KEGG or MetaCyc, so a group may be only a fragment of its pathway.

- Cys-Gly + H2O => L-Cysteine + Glycine in the cytosol. Alanyl aminopeptidase (cys-gly) (EC 3.4.13.18), encoded by KBP50_RS08270 or KBP50_RS07390.
- O-Acetyl-L-serine + Reduced thioredoxin + Thiosulfate <=> Acetate + L-Cysteine + H+ + Sulfite + Oxidized thioredoxin in the cytosol. Cysteine synthase  Thiosulfate (EC 2.5.1.47, 2.5.1.49, 4.2.99.8), encoded by cysK.
- L-Cysteine => L-Alanine + Sulfur in the cytosol. Cysteine desulfurase, encoded by KBP50_RS07390.
- 2-Oxoglutarate + L-Cysteine <=> L-Glutamate + Mercaptopyruvate in the cytosol. Cysteine transaminase (EC 2.6.1.3), encoded by KBP50_RS16900.
- ATP + GTP + H2O + Sulfate => Adenosine 5'-phosphosulfate + GDP + Phosphate + Diphosphate in the cytosol. Sulfate adenyltransferase (EC 2.7.7.4), encoded by tuf.
- Adenosine 5'-phosphosulfate + ATP => ADP + H+ + 3'-Phosphoadenylyl sulfate in the cytosol. Adenylyl-sulfate kinase (EC 2.7.1.25), encoded by cysC or WP_050353429.1.
- 3'-Phosphoadenylyl sulfate + Reduced thioredoxin => 2 H+ + Adenosine 3',5'-bisphosphate + Sulfite + Oxidized thioredoxin in the cytosol. Phosphoadenylyl-sulfate reductase (thioredoxin) (EC 1.8.4.8), encoded by KBP50_RS21725 or trxA.
- H2O + Adenosine 3',5'-bisphosphate => AMP + Phosphate in the cytosol. 3',5'-bisphosphate nucleotidase (EC 3.1.3.7), encoded by surE.
- Acetyl-CoA + L-Serine <=> O-Acetyl-L-serine + Coenzyme A in the cytosol. Serine O-acetyltransferase (EC 2.3.1.30), encoded by KBP50_RS05080 or cysE.
- O-Acetyl-L-serine + Hydrogen sulfide => Acetate + L-Cysteine + H+ in the cytosol. Cysteine synthase (EC 2.5.1.65), encoded by KBP50_RS20210 or cysK.
- O-Acetyl-L-serine + Hydrogen sulfide => Acetate + L-Cysteine in the cytosol. Cysteine synthase (EC 2.5.1.47, 2.5.1.65), encoded by cysK.
- O-Acetyl-L-serine + Thiosulfate => Acetate + S-Sulfo-L-cysteine in the cytosol. O-acetyl-L-serine sulfhydrylase (EC 2.5.1.47), encoded by cysK or fliI or KBP50_RS17205.
- 2 Reduced glutathione + S-Sulfo-L-cysteine => L-Cysteine + Oxidized glutathione + H+ + Sulfite in the cytosol. S-sulfo-L-cysteine sulfite lyase, no gene assigned.